Organism: Mus musculus (translated from human by orthology)

Regulation collected from pathway and interaction resources:
- Cdk1 (Cyclin-dependent kinase 1) acts on [this gene product] [HPRD, PhosphoSite, REACH, Sparser, dbPTM, iPTMnet, phosphoELM; PMID 15525677, 18220336, 18669648, 2171679]
- Egfr (Epidermal growth factor receptor) activates (majority of sources) or inhibits [this gene product] [CA1, Cui2007, HPRD, HPRD-phos, PhosphoPoint, PhosphoSite, SIGNOR, Wang, dbPTM, iPTMnet, phosphoELM; PMID 1647028, 2171679]
- Prkca acts on [this gene product] [PhosphoSite; PMID 21542582, 2171679]
- Prkcb (Protein kinase C beta type) acts on [this gene product] [HPRD, HPRD-phos, PhosphoPoint, PhosphoSite, iPTMnet; PMID 15611095, 20068231]
- Foxp3 (Forkhead box protein P3) regulates transcription of [this gene product] [HTRIdb; PMID 20554955]
- Phosphorylation at Thr62 by Cdk1 [PhosphoSite, REACH, Sparser, dbPTM; PMID 15525677, 2171679]
- Phosphorylation at Ser331 by Prkca [PhosphoSite]
- Phosphorylation at Ser522 by Prkcb [HPRD, KEA, PhosphoSite; PMID 15611095]; Prkca [PhosphoSite]
- Phosphorylation at Ser541 by Prkca [PhosphoSite]
- Phosphorylation at Ser543 by Prkcb [HPRD, KEA; PMID 15611095, 20068231]
- Phosphorylation at Tyr654 by Egfr [HPRD, KEA, PhosphoSite, SIGNOR, dbPTM, phosphoELM; PMID 1647028, 2171679]
- Phosphorylation at Ser706 by Cdk1 [HPRD, PhosphoSite, REACH, Sparser, dbPTM, phosphoELM; PMID 15525677, 18220336, 18669648, 2171679]
- Binding partners, no direction known: Clns1a [HINT, HPRD, MPPI; PMID 35271311, 9694734]; Eif3g [HPRD, InnateDB, Lit-BM-17, SPIKE; PMID 10887144, 16189514]; [this gene product] [HINT, InnateDB; PMID 11017195, 16881872]; Kpna2 [HPRD, SPIKE; PMID 10359596, 16189514]; Smad3 [HPRD, SPIKE; PMID 15527767]; Sptbn2 [CA1, Cui2007, Wang; PMID 1647028, 3121803]; U2af1 [HPRD, SPIKE; PMID 9645944, 16189514]; Ywhag [HINT, IntAct, SPIKE; PMID 17353931, 33961781, 35271311, 36931259, 17145710]

Target: Epb41
Identifier: P48193
Protein name: Protein 4.1